A KEGG organism pathway
Organism: Aotus nancymaae (Ma's night monkey) (Eukaryotes > Animals > Mammals > Primates)
Genes are placed on KEGG's reference pathway by orthology. The organism may not use every step.

## Reactions
  Ammonia => Carbamoyl phosphate. 2 ATP + Ammonia + CO2 + H2O <=> 2 ADP + Orthophosphate + Carbamoyl phosphate (R00149, EC 6.3.4.16). Catalysed by carbamoyl-phosphate synthase (ammonia): CPS1 (105712873).
  Ammonia => L-Glutamine. ATP + L-Glutamate + Ammonia <=> ADP + Orthophosphate + L-Glutamine (R00253, EC 6.3.1.2). Catalysed by glutamine synthetase: GLUL (105711736).
  CO2 => HCO3-. HCO3- + H+ <=> CO2 + H2O (R10092, EC 4.2.1.1). Catalysed by carbonic anhydrase: CA5B (105705039), CA12 (105710651), CA14 (105724196), CA9 (105724593), CA8 (105724880), CA5A (105726486), CA7 (105728020), CA13 (105730009), CA1 (105730013), CA3 (105730014), CA6 (105731714); carbonic anhydrase 2: CA2 (105729997); carbonic anhydrase 4: CA4 (105712432).

This pathway is Nitrogen metabolism - Aotus nancymaae (Ma's night monkey).
KEGG pathway anan00910
Class: Metabolism > Energy metabolism

The biological process of the nitrogen cycle is a complex interplay among different microorganisms catalyzing different reactions, where nitrogen is found in various oxidation states ranging from +5 in nitrate to -3 in ammonia. The core nitrogen cycle involves four reduction pathways and two oxidation pathways. Nitrogen fixation is the process of reducing atmospheric molecular nitrogen to ammonia, a biologically useful reduced form incorporated into amino acids and other vital compounds. The ability of fixing atmospheric nitrogen by the nitrogenase enzyme complex is present in restricted prokaryotes (diazotrophs). The other reduction pathways are assimilatory nitrate reduction and dissimilatory nitrate reduction both for conversion to ammonia, and denitrification. Denitrification is a respiration in which nitrate or nitrite is reduced as a terminal electron acceptor under low oxygen or anoxic conditions, producing gaseous nitrogen compounds (N2, NO and N2O) to the atmosphere. The two oxidation pathways are nitrification and anaerobic ammonium oxidation (anammox). Nitrification is the oxidation of ammonia (NH3) with oxygen into nitrite followed by the oxidation of nitrite into nitrate. The first step is performed by ammonia-oxidizing microorganisms (e.g., Nitrosomonas and Nitrosococcus) and the second step by nitrite-oxidizing microorganisms (e.g., Nitrobacter). Anammox is a biochemical process of oxidizing ammonium (NH4+) into dinitrogen gas (N2) using nitrite as an electron acceptor. It occurs in the anammoxosome, a membrane bound compartment inside the cytoplasm, of anammox bacteria (e.g., Planctomycetes).
